Transport, Inner Membrane in Kordiimonas lipolytica M41
Subsystem of EMBL GEMs Kordiimonas lipolytica M41, a genome-scale metabolic model of Kordiimonas lipolytica M41. It holds 93 reactions and 24 genes.
The model file names no subsystems; reactions are grouped by the subsystem or pathway that their identifiers have in BiGG, VMH, KEGG or MetaCyc, so a group may be only a fragment of its pathway.

reaction | equation | compartment | EC | gene rule | PMID
2-Acyl-sn-glycero-3-phosphoethanolamine (n-C12:0) transporter via facilitated diffusion (periplasm) | 2-Acyl-sn-glycero-3-phosphoethanolamine (n-C12:0) [periplasm] => 2-Acyl-sn-glycero-3-phosphoethanolamine (n-C12:0) [cytosol] | several | - | - | -
2-Acyl-sn-glycero-3-phosphoethanolamine (n-C14:0) transporter via facilitated diffusion (periplasm) | 2-Acyl-sn-glycero-3-phosphoethanolamine (n-C14:0) [periplasm] => 2-Acyl-sn-glycero-3-phosphoethanolamine (n-C14:0) [cytosol] | several | - | - | -
2-Acyl-sn-glycero-3-phosphoethanolamine (n-C14:1) transporter via facilitated diffusion (periplasm) | 2-Acyl-sn-glycero-3-phosphoethanolamine (n-C14:1) [periplasm] => 2-Acyl-sn-glycero-3-phosphoethanolamine (n-C14:1) [cytosol] | several | - | - | -
2-Acyl-sn-glycero-3-phosphoethanolamine (n-C16:0) transporter via facilitated diffusion (periplasm) | 2-Acyl-sn-glycero-3-phosphoethanolamine (n-C16:0) [periplasm] => 2-Acyl-sn-glycero-3-phosphoethanolamine (n-C16:0) [cytosol] | several | - | - | -
2-Acyl-sn-glycero-3-phosphoethanolamine (n-C16:1) transporter via facilitated diffusion (periplasm) | 2-Acyl-sn-glycero-3-phosphoethanolamine (n-C16:1) [periplasm] => 2-Acyl-sn-glycero-3-phosphoethanolamine (n-C16:1) [cytosol] | several | - | - | -
2-Acyl-sn-glycero-3-phosphoethanolamine (n-C18:0) transporter via facilitated diffusion (periplasm) | 2-Acyl-sn-glycero-3-phosphoethanolamine (n-C18:0) [periplasm] => 2-Acyl-sn-glycero-3-phosphoethanolamine (n-C18:0) [cytosol] | several | - | - | -
2-Acyl-sn-glycero-3-phosphoethanolamine (n-C18:1) transporter via facilitated diffusion (periplasm) | 2-Acyl-sn-glycero-3-phosphoethanolamine (n-C18:1) [periplasm] => 2-Acyl-sn-glycero-3-phosphoethanolamine (n-C18:1) [cytosol] | several | - | - | -
3,4DHBZ1t LPAREN pp RPAREN | H+ [periplasm] + 3,4-Dihydroxybenzoate [periplasm] <=> H+ [cytosol] + 3,4-Dihydroxybenzoate [cytosol] | several | - | - | -
DHCINM transport via diffusion   periplasm | 3,4-Dihydroxy-trans-cinnamate [periplasm] <=> 3,4-Dihydroxy-trans-cinnamate [cytosol] | several | - | - | -
4 hydroxyphenylacetate transport in via proton symport periplasm | H+ [periplasm] + 4-Hydroxyphenylacetate [periplasm] => H+ [cytosol] + 4-Hydroxyphenylacetate [cytosol] | several | - | WP_068146494.1 | -
Acetate reversible transport via proton symport (periplasm) | Acetate [periplasm] + H+ [periplasm] <=> Acetate [cytosol] + H+ [cytosol] | several | - | WP_068152827.1 | -
Na+/Acetate symport (periplasm) | Acetate [periplasm] + Sodium [periplasm] <=> Acetate [cytosol] + Sodium [cytosol] | several | - | WP_068152827.1 or WP_082719819.1 | -
L-aspartate transport in via proton symport (periplasm) | L-Aspartate [periplasm] + H+ [periplasm] => L-Aspartate [cytosol] + H+ [cytosol] | several | - | WP_082719871.1 | -
Butanol transport via proton symport (periplasm) | H+ [periplasm] + Butanol [periplasm] <=> H+ [cytosol] + Butanol [cytosol] | several | - | - | -
Butyrate transport via proton symport, reversible (periplasm) | Butyrate (n-C4:0) [periplasm] + H+ [periplasm] <=> Butyrate (n-C4:0) [cytosol] + H+ [cytosol] | several | - | WP_068152827.1 | -
Butyrate transport via sodium symport (periplasm) | Butyrate (n-C4:0) [periplasm] + Sodium [periplasm] => Butyrate (n-C4:0) [cytosol] + Sodium [cytosol] | several | - | WP_068152827.1 | -
Benzaldehyde transport in via proton symport (periplasm) | H+ [periplasm] + Benzaldehyde [periplasm] => H+ [cytosol] + Benzaldehyde [cytosol] | several | - | - | -
Calcium transport via ABC system (periplasm) | ATP [cytosol] + H2O [cytosol] + Calcium [periplasm] => ADP [cytosol] + Calcium [cytosol] + H+ [cytosol] + Phosphate [cytosol] | several | 3.6.3.8 | WP_068147857.1 | -
Catechol transport via diffusion   periplasm | Catechol [periplasm] <=> Catechol [cytosol] | several | - | - | -
L-Cysteinylglycine (Cys-Gly) transport via ABC system (periplasm) | ATP [cytosol] + H2O [cytosol] + Cys-Gly [periplasm] => ADP [cytosol] + Cys-Gly [cytosol] + H+ [cytosol] + Phosphate [cytosol] | several | - | - | -
Choline transport via proton symport (periplasm) | Choline [periplasm] + H+ [periplasm] => Choline [cytosol] + H+ [cytosol] | several | - | WP_068149161.1 | -
Conyferyl alcohol transport via diffusion   periplasm | Coniferol [periplasm] <=> Coniferol [cytosol] | several | - | - | -
P-cresol transport out via proton antiport (periplasm) | P-Cresol [cytosol] + H+ [periplasm] => H+ [cytosol] + P-Cresol [periplasm] | several | - | - | -
D-alanine transport in via proton symport (periplasm) | D-Alanine [periplasm] + H+ [periplasm] => D-Alanine [cytosol] + H+ [cytosol] | several | - | - | -
Iron (II) transport via ABC system (GTP) (periplasm) | GTP [cytosol] + H2O [cytosol] + Fe2+ [periplasm] => Fe2+ [cytosol] + GDP [cytosol] + H+ [cytosol] + Phosphate [cytosol] | several | - | WP_068146940.1 | -
Iron (III) transport via ABC system (GTP) (periplasm) | GTP [cytosol] + H2O [cytosol] + Fe3+ [periplasm] => Fe3+ [cytosol] + GDP [cytosol] + H+ [cytosol] + Phosphate [cytosol] | several | - | WP_068146940.1 | -
D-glucose transport via PEP:Pyr PTS (periplasm) | Phosphoenolpyruvate [cytosol] + D-Glucose [periplasm] => D-Glucose 6-phosphate [cytosol] + Pyruvate [cytosol] | several | - | - | -
Pyruvate reversible transport via proton symport (periplasm) | H+ [periplasm] + Pyruvate [periplasm] <=> H+ [cytosol] + Pyruvate [cytosol] | several | - | WP_068152827.1 | -
D-glucuronate transport via proton symport, reversible (periplasm) | D-Glucuronate [periplasm] + H+ [periplasm] <=> D-Glucuronate [cytosol] + H+ [cytosol] | several | - | WP_068152916.1 | -
L-glutamate transport via proton symport, reversible (periplasm) | L-Glutamate [periplasm] + H+ [periplasm] <=> L-Glutamate [cytosol] + H+ [cytosol] | several | - | WP_082719871.1 | -
Glycolate transport via proton symport, reversible (periplasm) | Glycolate [periplasm] + H+ [periplasm] <=> Glycolate [cytosol] + H+ [cytosol] | several | - | - | -
Glycolate transport via sodium symport (periplasm) | Glycolate [periplasm] + Sodium [periplasm] => Glycolate [cytosol] + Sodium [cytosol] | several | - | WP_082719819.1 | -
Glycerol transport via channel (periplasm) | Glycerol [cytosol] <=> Glycerol [periplasm] | several | - | none (spontaneous) | -
Bicarbonate transport (Na/HCO3 cotransport periplasme) | Sodium [periplasm] + Bicarbonate [periplasm] => Bicarbonate [cytosol] + Sodium [cytosol] | several | - | WP_068150996.1 | -
H2O transport via diffusion (periplasm) | H2O [periplasm] <=> H2O [cytosol] | several | - | none (spontaneous) | -
Hydrogen transport diffusion (periplasm) | H2 [periplasm] <=> H2 [cytosol] | several | - | none (spontaneous) | -
Na+/myo-inositol symporter (periplasm) | Myo-Inositol [periplasm] + Sodium [periplasm] => Myo-Inositol [cytosol] + Sodium [cytosol] | several | - | WP_068146522.1 | -
L-alanyl-D-glutamate transport in via proton symport (periplasm) | L-alanine-D-glutamate [periplasm] + H+ [periplasm] => L-alanine-D-glutamate [cytosol] + H+ [cytosol] | several | - | WP_068143772.1 | -
L-alanyl-L-glutamate transport in via proton symport (periplasm) | L-alanine-L-glutamate [periplasm] + H+ [periplasm] => L-alanine-L-glutamate [cytosol] + H+ [cytosol] | several | - | WP_068143772.1 | -
L-lysine transport out via proton antiport (cytoplasm to periplasm) | L-Lysine [cytosol] + H+ [periplasm] => H+ [cytosol] + L-Lysine [periplasm] | several | - | WP_068153226.1 | -
Nitrate transport in via proton symport (periplasm) | H+ [periplasm] + Nitrate [periplasm] => H+ [cytosol] + Nitrate [cytosol] | several | - | WP_068151373.1 | -
Phosphatidate transport via ABC system (n-C12:0, periplasm) | ATP [cytosol] + H2O [cytosol] + 1,2-didodecanoyl-sn-glycerol 3-phosphate [cytosol] => ADP [cytosol] + H+ [cytosol] + Phosphate [cytosol] + 1,2-didodecanoyl-sn-glycerol 3-phosphate [periplasm] | several | - | WP_068146845.1 | -
Phosphatidate transport via ABC system (n-C14:0, periplasm) | ATP [cytosol] + H2O [cytosol] + 1,2-ditetradecanoyl-sn-glycerol 3-phosphate [cytosol] => ADP [cytosol] + H+ [cytosol] + Phosphate [cytosol] + 1,2-ditetradecanoyl-sn-glycerol 3-phosphate [periplasm] | several | - | WP_068146845.1 | -
Phosphatidate transport via ABC system (n-C14:1, periplasm) | ATP [cytosol] + H2O [cytosol] + 1,2-ditetradec-7-enoyl-sn-glycerol 3-phosphate [cytosol] => ADP [cytosol] + H+ [cytosol] + Phosphate [cytosol] + 1,2-ditetradec-7-enoyl-sn-glycerol 3-phosphate [periplasm] | several | - | WP_068146845.1 | -
Phosphatidate transport via ABC system (n-C16:0, periplasm) | ATP [cytosol] + H2O [cytosol] + 1,2-dihexadecanoyl-sn-glycerol 3-phosphate [cytosol] => ADP [cytosol] + H+ [cytosol] + Phosphate [cytosol] + 1,2-dihexadecanoyl-sn-glycerol 3-phosphate [periplasm] | several | - | WP_068146845.1 | -
Phosphatidate transport via ABC system (n-C16:1, periplasm) | ATP [cytosol] + H2O [cytosol] + 1,2-dihexadec-9-enoyl-sn-glycerol 3-phosphate [cytosol] => ADP [cytosol] + H+ [cytosol] + Phosphate [cytosol] + 1,2-dihexadec-9-enoyl-sn-glycerol 3-phosphate [periplasm] | several | - | WP_068146845.1 | -
Phosphatidate transport via ABC system (n-C18:0, periplasm) | ATP [cytosol] + H2O [cytosol] + 1,2-dioctadecanoyl-sn-glycerol 3-phosphate [cytosol] => ADP [cytosol] + H+ [cytosol] + Phosphate [cytosol] + 1,2-dioctadecanoyl-sn-glycerol 3-phosphate [periplasm] | several | - | WP_068146845.1 | -
Phosphatidate transport via ABC system (n-C18:1, periplasm) | ATP [cytosol] + H2O [cytosol] + 1,2-dioctadec-11-enoyl-sn-glycerol 3-phosphate [cytosol] => ADP [cytosol] + H+ [cytosol] + Phosphate [cytosol] + 1,2-dioctadec-11-enoyl-sn-glycerol 3-phosphate [periplasm] | several | - | WP_068146845.1 | -
Phenylacetic acid transport via sodium symport MSF | Sodium [periplasm] + Phenylacetic acid [periplasm] <=> Sodium [cytosol] + Phenylacetic acid [cytosol] | several | - | WP_082719819.1 | -
Phosphatidylethanolamine transport via ABC system (n-C12:0, periplasm) | ATP [cytosol] + H2O [cytosol] + Phosphatidylethanolamine (didodecanoyl, n-C12:0) [cytosol] => ADP [cytosol] + H+ [cytosol] + Phosphate [cytosol] + Phosphatidylethanolamine (didodecanoyl, n-C12:0) [periplasm] | several | - | WP_068145645.1 or WP_068146845.1 | -
Phosphatidylethanolamine transport via ABC system (n-C14:0, periplasm) | ATP [cytosol] + H2O [cytosol] + Phosphatidylethanolamine (ditetradecanoyl, n-C14:0) [cytosol] => ADP [cytosol] + H+ [cytosol] + Phosphate [cytosol] + Phosphatidylethanolamine (ditetradecanoyl, n-C14:0) [periplasm] | several | - | WP_068146845.1 | -
Phosphatidylethanolamine transport via ABC system (n-C14:1, periplasm) | ATP [cytosol] + H2O [cytosol] + Phosphatidylethanolamine (ditetradec-7-enoyl, n-C14:1) [cytosol] => ADP [cytosol] + H+ [cytosol] + Phosphate [cytosol] + Phosphatidylethanolamine (ditetradec-7-enoyl, n-C14:1) [periplasm] | several | - | WP_068146845.1 | -
Phosphatidylethanolamine transport via ABC system (n-C16:0, periplasm) | ATP [cytosol] + H2O [cytosol] + Phosphatidylethanolamine (dihexadecanoyl, n-C16:0) [cytosol] => ADP [cytosol] + H+ [cytosol] + Phosphate [cytosol] + Phosphatidylethanolamine (dihexadecanoyl, n-C16:0) [periplasm] | several | - | WP_068145645.1 or WP_068146845.1 | -
Phosphatidylethanolamine transport via ABC system (n-C16:1, periplasm) | ATP [cytosol] + H2O [cytosol] + Phosphatidylethanolamine (dihexadec-9enoyl, n-C16:1) [cytosol] => ADP [cytosol] + H+ [cytosol] + Phosphate [cytosol] + Phosphatidylethanolamine (dihexadec-9enoyl, n-C16:1) [periplasm] | several | - | WP_068145645.1 or WP_068146845.1 | -
Phosphatidylethanolamine transport via ABC system (n-C18:0, periplasm) | ATP [cytosol] + H2O [cytosol] + Phosphatidylethanolamine (dioctadecanoyl, n-C18:0) [cytosol] => ADP [cytosol] + H+ [cytosol] + Phosphate [cytosol] + Phosphatidylethanolamine (dioctadecanoyl, n-C18:0) [periplasm] | several | - | WP_068145645.1 or WP_068146845.1 | -
Phosphatidylethanolamine transport via ABC system (n-C18:1, periplasm) | ATP [cytosol] + H2O [cytosol] + Phosphatidylethanolamine (dioctadec-11-enoyl, n-C18:1) [cytosol] => ADP [cytosol] + H+ [cytosol] + Phosphate [cytosol] + Phosphatidylethanolamine (dioctadec-11-enoyl, n-C18:1) [periplasm] | several | - | WP_068145645.1 or WP_068146845.1 | -
Phosphatidylglycerol transport via ABC system (n-C12:0, periplasm) | ATP [cytosol] + H2O [cytosol] + Phosphatidylglycerol (didodecanoyl, n-C12:0) [cytosol] => ADP [cytosol] + H+ [cytosol] + Phosphate [cytosol] + Phosphatidylglycerol (didodecanoyl, n-C12:0) [periplasm] | several | - | WP_068146845.1 | -
Phosphatidylglycerol transport via ABC system (n-C14:0, periplasm) | ATP [cytosol] + H2O [cytosol] + Phosphatidylglycerol (ditetradecanoyl, n-C14:0) [cytosol] => ADP [cytosol] + H+ [cytosol] + Phosphate [cytosol] + Phosphatidylglycerol (ditetradecanoyl, n-C14:0) [periplasm] | several | - | WP_068146845.1 | -
Phosphatidylglycerol transport via ABC system (n-C14:1, periplasm) | ATP [cytosol] + H2O [cytosol] + Phosphatidylglycerol (ditetradec-7-enoyl, n-C14:1) [cytosol] => ADP [cytosol] + H+ [cytosol] + Phosphate [cytosol] + Phosphatidylglycerol (ditetradec-7-enoyl, n-C14:1) [periplasm] | several | - | WP_068146845.1 | -
Phosphatidylglycerol transport via ABC system (n-C16:0, periplasm) | ATP [cytosol] + H2O [cytosol] + Phosphatidylglycerol (dihexadecanoyl, n-C16:0) [cytosol] => ADP [cytosol] + H+ [cytosol] + Phosphate [cytosol] + Phosphatidylglycerol (dihexadecanoyl, n-C16:0) [periplasm] | several | - | WP_068146845.1 | -
Phosphatidylglycerol transport via ABC system (n-C16:1, periplasm) | ATP [cytosol] + H2O [cytosol] + Phosphatidylglycerol (dihexadec-9-enoyl, n-C16:1) [cytosol] => ADP [cytosol] + H+ [cytosol] + Phosphate [cytosol] + Phosphatidylglycerol (dihexadec-9-enoyl, n-C16:1) [periplasm] | several | - | WP_068146845.1 | -
Phosphatidylglycerol transport via ABC system (n-C18:0, periplasm) | ATP [cytosol] + H2O [cytosol] + Phosphatidylglycerol (dioctadecanoyl, n-C18:0) [cytosol] => ADP [cytosol] + H+ [cytosol] + Phosphate [cytosol] + Phosphatidylglycerol (dioctadecanoyl, n-C18:0) [periplasm] | several | - | WP_068146845.1 | -
Phosphatidylglycerol transport via ABC system (n-C18:1, periplasm) | ATP [cytosol] + H2O [cytosol] + Phosphatidylglycerol (dioctadec-11-enoyl, n-C18:1) [cytosol] => ADP [cytosol] + H+ [cytosol] + Phosphate [cytosol] + Phosphatidylglycerol (dioctadec-11-enoyl, n-C18:1) [periplasm] | several | - | WP_068146845.1 | -
Phosphatidylglycerophosphate transport via ABC system (n-C12:0, periplasm) | ATP [cytosol] + H2O [cytosol] + Phosphatidylglycerophosphate (didodecanoyl, n-C12:0) [cytosol] => ADP [cytosol] + H+ [cytosol] + Phosphate [cytosol] + Phosphatidylglycerophosphate (didodecanoyl, n-C12:0) [periplasm] | several | - | WP_068145645.1 or WP_068146845.1 | -
Phosphatidylglycerophosphate transport via ABC system (n-C14:0, periplasm) | ATP [cytosol] + H2O [cytosol] + Phosphatidylglycerophosphate (ditetradecanoyl, n-C14:0) [cytosol] => ADP [cytosol] + H+ [cytosol] + Phosphate [cytosol] + Phosphatidylglycerophosphate (ditetradecanoyl, n-C14:0) [periplasm] | several | - | WP_068146845.1 | -
Phosphatidylglycerophosphate transport via ABC system (n-C14:1, periplasm) | ATP [cytosol] + H2O [cytosol] + Phosphatidylglycerophosphate (ditetradec-7-enoyl, n-C14:1) [cytosol] => ADP [cytosol] + H+ [cytosol] + Phosphate [cytosol] + Phosphatidylglycerophosphate (ditetradec-7-enoyl, n-C14:1) [periplasm] | several | - | WP_068146845.1 | -
Phosphatidylglycerophosphate transport via ABC system (n-C16:0, periplasm) | ATP [cytosol] + H2O [cytosol] + Phosphatidylglycerophosphate (dihexadecanoyl, n-C16:0) [cytosol] => ADP [cytosol] + H+ [cytosol] + Phosphate [cytosol] + Phosphatidylglycerophosphate (dihexadecanoyl, n-C16:0) [periplasm] | several | - | WP_068145645.1 or WP_068146845.1 | -
Phosphatidylglycerophosphate transport via ABC system (n-C16:1, periplasm) | ATP [cytosol] + H2O [cytosol] + Phosphatidylglycerophosphate (dihexadec-9-enoyl, n-C16:1) [cytosol] => ADP [cytosol] + H+ [cytosol] + Phosphate [cytosol] + Phosphatidylglycerophosphate (dihexadec-9-enoyl, n-C16:1) [periplasm] | several | - | WP_068145645.1 or WP_068146845.1 | -
Phosphatidylglycerophosphate transport via ABC system (n-C18:0, periplasm) | ATP [cytosol] + H2O [cytosol] + Phosphatidylglycerophosphate (dioctadecanoyl, n-C18:0) [cytosol] => ADP [cytosol] + H+ [cytosol] + Phosphate [cytosol] + Phosphatidylglycerophosphate (dioctadecanoyl, n-C18:0) [periplasm] | several | - | WP_068145645.1 or WP_068146845.1 | -
Phosphatidylglycerophosphate transport via ABC system (n-C18:1, periplasm) | ATP [cytosol] + H2O [cytosol] + Phosphatidylglycerophosphate (dioctadec-11-enoyl, n-C18:1) [cytosol] => ADP [cytosol] + H+ [cytosol] + Phosphate [cytosol] + Phosphatidylglycerophosphate (dioctadec-11-enoyl, n-C18:1) [periplasm] | several | - | WP_068145645.1 or WP_068146845.1 | -
Phosphate transport in via three Na+ symporter (periplasm) | 3 Sodium [periplasm] + Phosphate [periplasm] => 3 Sodium [cytosol] + Phosphate [cytosol] | several | - | - | -
Inorganic diphosphatase (one proton translocation) (periplasm) | H2O [cytosol] + Diphosphate [cytosol] => 2 Phosphate [cytosol] + H+ [periplasm] | several | 3.6.1.1 | WP_068145156.1 | -
H+/Propionate symporter (periplasm) | H+ [periplasm] + Propionate (n-C3:0) [periplasm] => H+ [cytosol] + Propionate (n-C3:0) [cytosol] | several | - | WP_068152827.1 | -
Na+/Propionate symporter (periplasm) | Sodium [periplasm] + Propionate (n-C3:0) [periplasm] => Sodium [cytosol] + Propionate (n-C3:0) [cytosol] | several | - | WP_068146478.1 or WP_068152827.1 | -
L-Prolinylglycine (Pro-Gly) transport via ABC system (periplasm) | ATP [cytosol] + H2O [cytosol] + L-Prolinylglycine [periplasm] => ADP [cytosol] + H+ [cytosol] + Phosphate [cytosol] + L-Prolinylglycine [cytosol] | several | - | - | -
L-proline reversible transport via proton symport (periplasm) | H+ [periplasm] + L-Proline [periplasm] <=> H+ [cytosol] + L-Proline [cytosol] | several | - | - | -
Na+/Proline-L symporter (periplasm) | Sodium [periplasm] + L-Proline [periplasm] => Sodium [cytosol] + L-Proline [cytosol] | several | - | WP_068146478.1 | -
Pyridoxamine import | Pyridoxamine [periplasm] => Pyridoxamine [cytosol] | several | - | - | -
Pyruvate transport via sodium symport | Sodium [periplasm] + Pyruvate [periplasm] => Sodium [cytosol] + Pyruvate [cytosol] | several | - | WP_068152827.1 | -
D-ribose transport via ABC system (periplasm) | ATP [cytosol] + H2O [cytosol] + D-Ribose [periplasm] => ADP [cytosol] + H+ [cytosol] + Phosphate [cytosol] + D-Ribose [cytosol] | several | 3.6.3.17 | WP_068152878.1 | -
Salmochelin S4 transport via ABC system periplasm | ATP [cytosol] + H2O [cytosol] + Salmochelin-S4 [cytosol] => ADP [cytosol] + H+ [cytosol] + Phosphate [cytosol] + Salmochelin-S4 [periplasm] | several | - | WP_068149744.1 | -
T4HCINNM transport via diffusion  periplasm | Trans 4 Hydroxycinnamate [periplasm] <=> Trans 4 Hydroxycinnamate [cytosol] | several | - | - | -
D Tartrate facilitated transport periplasm | D-tartrate [periplasm] <=> D-tartrate [cytosol] | several | - | - | -
Vanillateproton symport transport | H+ [periplasm] + Vanillate [periplasm] <=> H+ [cytosol] + Vanillate [cytosol] | several | - | WP_082720038.1 | -
Vanillinproton symport transport | H+ [periplasm] + Vanillin [periplasm] <=> H+ [cytosol] + Vanillin [cytosol] | several | - | WP_082720038.1 | -
Arginine/agmatine antiport (periplasm) | Agmatine [cytosol] + L-Arginine [periplasm] <=> L-Arginine [cytosol] + Agmatine [periplasm] | several | - | WP_068152076.1 | -
L-arginine transport out via proton antiport (cytoplasm to periplasm) | L-Arginine [cytosol] + H+ [periplasm] => H+ [cytosol] + L-Arginine [periplasm] | several | - | WP_068153226.1 | -
L-cysteine uptake via ABC system (periplasm) | ATP [cytosol] + H2O [cytosol] + L-Cysteine [periplasm] => ADP [cytosol] + L-Cysteine [cytosol] + H+ [cytosol] + Phosphate [cytosol] | several | 3.6.3.21 | - | -
L-cysteine export via facilitated transport | L-Cysteine [cytosol] => L-Cysteine [periplasm] | several | - | WP_068151898.1 | -
D-arabinose transport via proton symport (periplasm) | H+ [periplasm] + D Arabinose [periplasm] => H+ [cytosol] + D Arabinose [cytosol] | several | - | - | -
D-arabinose transport via proton antiport (periplasm) | H+ [periplasm] + D Arabinose [cytosol] => H+ [cytosol] + D Arabinose [periplasm] | several | - | WP_068152346.1 | -
Formate transport via proton symport (uptake only, periplasm) | Formate [periplasm] + H+ [periplasm] => Formate [cytosol] + H+ [cytosol] | several | - | WP_068149988.1 | -
Formate transport via diffusion (cytoplasm to periplasm) | Formate [cytosol] => Formate [periplasm] | several | - | WP_068149988.1 | -